Pathway: Butanoate metabolism - Citrus sinensis (Valencia orange)
KEGG pathway cit00650
Organism: Citrus sinensis (Valencia orange) (Eukaryotes > Plants > Eudicots > Rue family)
Projected from a reference pathway through KEGG orthologs, so not all of it need apply to this organism.
Class: Metabolism > Carbohydrate metabolism

## GABA (gamma-Aminobutyrate) shunt (module M00027, complete in this genome)
(1) L-Glutamate => 4-Aminobutanoate. L-Glutamate <=> 4-Aminobutanoate + CO2 (R00261, EC 4.1.1.15). Catalysed by glutamate decarboxylase: 102611084, 102612842.
(2) 4-Aminobutanoate <=> Succinate semialdehyde. 4-Aminobutanoate + Pyruvate <=> Succinate semialdehyde + L-Alanine (R10178, EC 2.6.1.96). Catalysed by 4-aminobutyrate---pyruvate transaminase: 102624895.
(3) Succinate semialdehyde => Succinate. Succinate semialdehyde + NAD+ + H2O <=> Succinate + NADH + H+ (R00713, EC 1.2.1.24). Catalysed by succinate-semialdehyde dehydrogenase, mitochondrial: 102625593.

## Ketone body biosynthesis, acetyl-CoA => acetoacetate/3-hydroxybutyrate/acetone (module M00088, partly present)
(1) Acetyl-CoA <=> Acetoacetyl-CoA. 2 Acetyl-CoA <=> CoA + Acetoacetyl-CoA (R00238, EC 2.3.1.9). Catalysed by acetyl-CoA C-acetyltransferase: 102608468, 102612024.
(2) Acetoacetyl-CoA + Acetyl-CoA => (S)-3-Hydroxy-3-methylglutaryl-CoA. (S)-3-Hydroxy-3-methylglutaryl-CoA + CoA <=> Acetyl-CoA + H2O + Acetoacetyl-CoA (R01978, EC 2.3.3.10). Catalysed by hydroxymethylglutaryl-CoA synthase: 102610839, 102629096.
(3) (S)-3-Hydroxy-3-methylglutaryl-CoA => Acetoacetate + Acetyl-CoA. (S)-3-Hydroxy-3-methylglutaryl-CoA <=> Acetyl-CoA + Acetoacetate (R01360, EC 4.1.3.4). Catalysed by hydroxymethylglutaryl-CoA lyase: 102609673, 102624255.
(4) Acetoacetate <=> (R)-3-Hydroxybutanoate. Reaction R01361. No gene is listed for this step.
(5) From the product of step 3: Acetoacetate => Acetone. Reaction R01366. No gene is listed for this step.

## Further reactions
* Pyruvate => (S)-2-Acetolactate. (S)-2-Acetolactate + CO2 <=> 2 Pyruvate (R00226, EC 2.2.1.6). Catalysed by acetolactate synthase I/II/III large subunit: 102614857, 102623451; acetolactate synthase I/III small subunit: 102623499, 102626161.
* Butanoic acid => Butanoyl-CoA. ATP + Butanoic acid + CoA <=> AMP + Diphosphate + Butanoyl-CoA (R01176, EC 6.2.1.2). Catalysed by acetate/butyrate---CoA ligase: 102626351, 102626647, 102626941.
* Crotonoyl-CoA <=> (S)-3-Hydroxybutanoyl-CoA. (S)-3-Hydroxybutanoyl-CoA <=> Crotonoyl-CoA + H2O (R03026, EC 4.2.1.17). Catalysed by enoyl-CoA hydratase: 102617029.
* 2-Oxoglutarate => 2-Hydroxyglutarate. 2-Hydroxyglutarate + FAD <=> 2-Oxoglutarate + FADH2 (R03534, EC 1.1.99.2). Catalysed by 2-hydroxyglutarate dehydrogenase: 102609019.
* 4-Hydroxybutanoic acid <=> Succinate semialdehyde. 4-Hydroxybutanoic acid + NADP+ <=> Succinate semialdehyde + H+ + NADPH (R09281, EC 1.1.1.-). Catalysed by glyoxylate/succinic semialdehyde reductase: 102607283, 102621738.

## Modules complete in this genome
* GABA (gamma-Aminobutyrate) shunt (M00027)
